Organism: Setaria italica
Source: MapMan bin assignment (PLAZA 5.0)

Genes assigned to this bin (1):
- Seita.5G271300

MapMan bin: RNA biosynthesis > RNA polymerase II-dependent transcription > transcription co-activation > TFIId complex > component TAF11
Identifier: 15.3.4.2.7
Parent bin: RNA biosynthesis > RNA polymerase II-dependent transcription > transcription co-activation > TFIId complex
